Pentose and glucuronate interconversion in Clostridium porci

Class: Carbohydrate metabolism. Proteins placed by automatic annotation (unreviewed entries).

Member: mannonate dehydratase (EC 4.2.1.8). Genes: uxuA (FYJ39_02580, A0A7X2NIU4)
  D-mannonate = 2-dehydro-3-deoxy-D-gluconate + H2O [RHEA:20097]
Member: glucuronate isomerase (EC 5.3.1.12). Genes: uxaC (FYJ39_13565, A0A7X2NME0)
  aldehydo-D-galacturonate = keto-D-tagaturonate [RHEA:27702]
  D-glucuronate = D-fructuronate [RHEA:13049]
